# Folate transport and metabolism - Luteibacter aegosomatissinici
KEGG pathway laeo04981
Organism: Luteibacter aegosomatissinici (Prokaryotes > Bacteria > other Gammaproteobacteria > Luteibacter)
Projected from a reference pathway through KEGG orthologs, so not all of it need apply to this organism.
Only part of this genome's gene assignments is listed here.
Class: Organismal Systems > Digestive system

Genes
- metH (L2Y97_16090): methionine synthase [K00548; EC 2.1.1.13]
- L2Y97_17760: serine hydroxymethyltransferase [K00600; EC 2.1.2.1]
